Organism: Thermaurantimonas aggregans. Proteins placed by automatic annotation (unreviewed entries).

Member: N-acetylmuramic acid 6-phosphate etherase (EC 4.2.1.126). Genes: murQ (JCM31826_17620, A0A401XMN5)
  N-acetyl-D-muramate 6-phosphate + H2O = N-acetyl-D-glucosamine 6-phosphate + (R)-lactate [RHEA:26410]

Pathway: N-acetylmuramate degradation (amino-sugar metabolism) in Thermaurantimonas aggregans.
